A KEGG organism pathway
Organism: Delphinapterus leucas (beluga whale) (Eukaryotes > Animals > Mammals > Artiodactyla)
Projected from a reference pathway through KEGG orthologs, so not all of it need apply to this organism.

## Interactions and regulation (reference wiring, genes placed by orthology)
- ADIPOQ acts indirectly on SLC2A4.
- INS activates INSR.
- INSR activates IRS1 and IRS1 group (IRS1, IRS2, IRS4, 111181964 [IRS3]).
- INSR acts indirectly on MAPK1/MAPK3.
- IRS1 group activates PIK3CA group (PIK3CA, PIK3CB, PIK3CD, PIK3R2, PIK3R3, PIK3R1).
- PIK3CA group acts indirectly on SLC2A4, MTOR and PRKCZ.
- PRKCZ inhibits IRS1 group by phosphorylation.
- MTOR inhibits IRS1 group by phosphorylation.
- IRS1 activates PIK3CA group.
- MAPK1/MAPK3 acts indirectly on IRS1 group.
- TNF acts indirectly on IKBKB, MAPK10/MAPK9/MAPK8 and MTOR.
- MAPK10/MAPK9/MAPK8 inhibits IRS1 group by phosphorylation.
- MAPK10/MAPK9/MAPK8 is linked to Fatty acid (relation type not given).
- IKBKB inhibits IRS1 group by phosphorylation.
- IKBKB is linked to Fatty acid (relation type not given).
- SOCS1 group (SOCS1, SOCS2, SOCS3, SOCS4) inhibits IRS1 group and INSR.
- PRKCE/PRKCD inhibits IRS1 group by phosphorylation.
- PRKCE/PRKCD is linked to D-Glucose (relation type not given).
- PDX1 induces expression of INS.
- ABCC8 is linked to ATP (relation type not given).
- ABCC8 acts indirectly on CACNA1A group (CACNA1A, CACNA1B, CACNA1C, CACNA1D, CACNA1E, CACNA1G).
- CACNA1A group is linked to INS via Calcium cation.
- KCNJ11 is linked to ATP and Potassium cation (relation type not given).
- KCNJ11 acts indirectly on CACNA1A group.
- MAFA induces expression of INS.
- SLC2A2 is linked to D-Glucose (relation type not given).
- HK2 group (HK2, HK3, HKDC1, HK1, GCK) is linked to D-Glucose (relation type not given).
- HK2 group acts indirectly on PKM/PKLR.
- PKM/PKLR is linked to Pyruvate (relation type not given).

## Genes
- MAPK1 (111163022): mitogen-activated protein kinase 1 isoform X1 [K04371; EC 2.7.11.24]
- SOCS1 (111163537): suppressor of cytokine signaling 1 [K04694]
- SOCS2 (111163600): suppressor of cytokine signaling 2 [K04695]
- MAFA (111165120): transcription factor MafA [K07595]
- ABCC8 (111165221): ATP-binding cassette sub-family C member 8 isoform X1 [K05032]
- KCNJ11 (111165280): ATP-sensitive inward rectifier potassium channel 11 [K05004]
- CACNA1E (111165669): voltage-dependent R-type calcium channel subunit alpha-1E isoform X1 [K04852]
- IRS4 (111165800): insulin receptor substrate 4 isoform X1 [K17446]
- INSR (111165931): insulin receptor [K04527; EC 2.7.10.1]
- CACNA1G (111166302): voltage-dependent T-type calcium channel subunit alpha-1G isoform X1 [K04854]
- PIK3R2 (111166652): phosphatidylinositol 3-kinase regulatory subunit beta [K02649]
- CACNA1A (111166727): voltage-dependent P/Q-type calcium channel subunit alpha-1A isoform X1 [K04344]
- PKLR (111166979): pyruvate kinase PKLR isoform X1 [K12406; EC 2.7.1.40]
- MAPK10 (111168108): mitogen-activated protein kinase 10 isoform X1 [K04440; EC 2.7.11.24]
- HK2 (111169081): hexokinase-2 [K00844; EC 2.7.1.1]
- MAPK9 (111169265): mitogen-activated protein kinase 9 isoform X1 [K04440; EC 2.7.11.24]
- HK3 (111169843): hexokinase-3 isoform X1 [K00844; EC 2.7.1.1]
- MAPK8 (111169895): mitogen-activated protein kinase 8 isoform X1 [K04440; EC 2.7.11.24]
- TNF (111170657): tumor necrosis factor [K03156]
- IRS1 (111171885): insulin receptor substrate 1 [K16172]
- SOCS4 (111173136): suppressor of cytokine signaling 4 [K04697]
- IKBKB (111173552): inhibitor of nuclear factor kappa-B kinase subunit beta isoform X1 [K07209; EC 2.7.11.10]
- PIK3CA (111173839): phosphatidylinositol 4,5-bisphosphate 3-kinase catalytic subunit alpha isoform [K00922; EC 2.7.1.153]
- SLC2A2 (111174077): solute carrier family 2, facilitated glucose transporter member 2 isoform X1 [K07593]
- CACNA1D (111174277): voltage-dependent L-type calcium channel subunit alpha-1D isoform X1 [K04851]
- PRKCD (111174287): protein kinase C delta type isoform X1 [K06068; EC 2.7.11.13]
- PRKCE (111174803): protein kinase C epsilon type isoform X1 [K18050; EC 2.7.11.13]
- PDX1 (111175107): pancreas/duodenum homeobox protein 1 [K07594]
- ADIPOQ (111175546): adiponectin [K07296]
- PIK3R3 (111175760): phosphatidylinositol 3-kinase regulatory subunit gamma isoform X1 [K02649]
- IRS2 (111176387): insulin receptor substrate 2 [K07187]
- CACNA1C (111176594): voltage-dependent L-type calcium channel subunit alpha-1C [K04850]
- CACNA1B (111176963): voltage-dependent N-type calcium channel subunit alpha-1B isoform X1 [K04849]
- PKM (111177785): pyruvate kinase PKM isoform X1 [K00873; EC 2.7.1.40]
- PIK3CB (111179235): phosphatidylinositol 4,5-bisphosphate 3-kinase catalytic subunit beta isoform isoform X1 [K00922; EC 2.7.1.153]
- 111181964: insulin receptor substrate 3 [K17445]
- MAPK3 (111182181): mitogen-activated protein kinase 3 [K04371; EC 2.7.11.24]
- SOCS3 (111182757): suppressor of cytokine signaling 3 [K04696]
- HKDC1 (111183455): hexokinase HKDC1 isoform X1 [K00844; EC 2.7.1.1]
- HK1 (111183456): hexokinase-1 isoform X3 [K00844; EC 2.7.1.1]
- INS (111183606): insulin isoform X1 [K04526]
- GCK (111184513): hexokinase-4 isoform X1 [K12407; EC 2.7.1.2]
- SLC2A4 (111185702): solute carrier family 2, facilitated glucose transporter member 4 isoform X1 [K07191]
- PIK3R1 (111185984): phosphatidylinositol 3-kinase regulatory subunit alpha isoform X1 [K02649]
- PIK3CD (111187262): phosphatidylinositol 4,5-bisphosphate 3-kinase catalytic subunit delta isoform [K00922; EC 2.7.1.153]
- MTOR (111187265): serine/threonine-protein kinase mTOR isoform X1 [K07203; EC 2.7.11.1]
- PRKCZ (111187277): protein kinase C zeta type isoform X1 [K18952; EC 2.7.11.13]

## Compounds on the reference map, across all species
ATP; Pyruvate; D-Glucose; Calcium cation; Fatty acid; Potassium cation

The pathway described above: Type II diabetes mellitus - Delphinapterus leucas (beluga whale)
KEGG pathway dle04930
Class: Human Diseases > Endocrine and metabolic disease

Insulin resistance is strongly associated with type II diabetes. "Diabetogenic" factors including FFA, TNFalpha and cellular stress induce insulin resistance through inhibition of IRS1 functions. Serine/threonine phosphorylation, interaction with SOCS, regulation of the expression, modification of the cellular localization, and degradation represent the molecular mechanisms stimulated by them. Various kinases (ERK, JNK, IKKbeta, PKCzeta, PKCtheta and mTOR) are involved in this process. The development of type II diabetes requires impaired beta-cell function. Chronic hyperglycemia has been shown to induce multiple defects in beta-cells. Hyperglycemia has been proposed to lead to large amounts of reactive oxygen species (ROS) in beta-cells, with subsequent damage to cellular components including PDX-1. Loss of PDX-1, a critical regulator of insulin promoter activity, has also been proposed as an important mechanism leading to beta-cell dysfunction. Although there is little doubt as to the importance of genetic factors in type II diabetes, genetic analysis is difficult due to complex interaction among multiple susceptibility genes and between genetic and environmental factors. Genetic studies have therefore given very diverse results. Kir6.2 and IRS are two of the candidate genes. It is known that Kir6.2 and IRS play central roles in insulin secretion and insulin signal transmission, respectively.

## Diseases
- Type 2 diabetes mellitus (H00409)

## Related pathways
- Apoptosis; Insulin signaling pathway; Adipocytokine signaling pathway; Maturity onset diabetes of the young
